IMP biosynthesis via salvage pathway in Klebsiella terrigena

Class: Purine metabolism. Proteins placed by automatic annotation (unreviewed entries).

Sub-pathway: IMP from hypoxanthine
Step 1 of 1: hypoxanthine phosphoribosyltransferase (EC 2.4.2.8). Genes: hpt (NCTC9997_05146, A0A6D1SJH8)
  IMP + diphosphate = hypoxanthine + 5-phospho-alpha-D-ribose 1-diphosphate [RHEA:17973]
  GMP + diphosphate = guanine + 5-phospho-alpha-D-ribose 1-diphosphate [RHEA:25424]

Sub-pathway: IMP from inosine
Step 1 of 1: inosine kinase (EC 2.7.1.73). Genes: gsk (NCTC9997_04798, A0A7Z9CT77)
  inosine + ATP = IMP + ADP + H(+) [RHEA:21140]
  guanosine + ATP = GMP + ADP + H(+) [RHEA:27710]
